Ergosterol biosynthesis in Calocera viscosa TUFC12733

Class: Steroid metabolism. Proteins placed by automatic annotation (unreviewed entries).

Other members. Genes: CALVIDRAFT_537152 (A0A167M684)
